Glycerophospholipid metabolism - Pseudoduganella umbonata
KEGG pathway mum00564
Organism: Pseudoduganella umbonata (Prokaryotes > Bacteria > Betaproteobacteria > Pseudoduganella)
Projected from a reference pathway through KEGG orthologs, so not all of it need apply to this organism.
Class: Metabolism > Lipid metabolism

Reactions
* 1,2-Diacyl-sn-glycerol => Phosphatidate. ATP + 1,2-Diacyl-sn-glycerol <=> ADP + Phosphatidate (R02240, EC 2.7.1.107). Catalysed by diacylglycerol kinase (ATP): FCL38_14540.
* Phosphatidylcholine => Choline phosphate + 1,2-Diacyl-sn-glycerol. Phosphatidylcholine + H2O <=> 1,2-Diacyl-sn-glycerol + Choline phosphate (R01312, EC 3.1.4.3). Catalysed by phospholipase C: FCL38_01415.
* sn-Glycerol 3-phosphate <=> Glycerone phosphate. sn-Glycerol 3-phosphate + NAD+ <=> Glycerone phosphate + NADH + H+ (R00842, EC 1.1.1.94). Catalysed by glycerol-3-phosphate dehydrogenase (NAD(P)+): FCL38_22070.
* 1-Acyl-sn-glycerol 3-phosphate => Phosphatidate. Phosphatidate + CoA <=> 1-Acyl-sn-glycerol 3-phosphate + Acyl-CoA (R02241, EC 2.3.1.51). Catalysed by 1-acyl-sn-glycerol-3-phosphate acyltransferase: FCL38_16175, FCL38_16215.
* sn-Glycerol 3-phosphate <=> Glycerone phosphate. sn-Glycerol 3-phosphate + NADP+ <=> Glycerone phosphate + NADPH + H+ (R00844, EC 1.1.1.94). Catalysed by glycerol-3-phosphate dehydrogenase (NAD(P)+): FCL38_22070.
* sn-Glycerol 3-phosphate <=> Glycerone phosphate. sn-Glycerol 3-phosphate + FAD <=> Glycerone phosphate + FADH2 (R00848, EC 1.1.5.3). Catalysed by glycerol-3-phosphate dehydrogenase: FCL38_04480.
* sn-Glycerol 3-phosphate => 1-Acyl-sn-glycerol 3-phosphate. Acyl phosphate + sn-Glycerol 3-phosphate <=> 1-Acyl-sn-glycerol 3-phosphate + Orthophosphate (R12241, EC 2.3.1.275). Catalysed by acyl phosphate:glycerol-3-phosphate acyltransferase: plsY (FCL38_15870).
* Phosphatidylethanolamine => Ethanolamine phosphate + 1,2-Diacyl-sn-glycerol. Phosphatidylethanolamine + H2O <=> 1,2-Diacyl-sn-glycerol + Ethanolamine phosphate (R02052, EC 3.1.4.3). Catalysed by phospholipase C: FCL38_01415.
* Phosphatidylglycerol => 1,2-Diacyl-sn-glycerol + 1,2-Diacyl-sn-glycerol. Phosphatidylglycerol + H2O <=> 1,2-Diacyl-sn-glycerol + sn-Glycerol 3-phosphate (R02027, EC 3.1.4.3). Catalysed by phospholipase C: FCL38_01415.

Modules complete in this genome
* Phosphatidylethanolamine (PE) biosynthesis, PA => PS => PE (M00093)
